Glutathione metabolism - Weissella sagaensis
KEGG pathway wsa00480
Organism: Weissella sagaensis (Prokaryotes > Bacteria > Bacilli > Weissella)
Derived from the reference map by orthology, which does not show that the pathway is active here.
Only part of this genome's gene assignments is listed here.
Class: Metabolism > Metabolism of other amino acids

Reactions
- NADP+ => NADPH. 6-Phospho-D-gluconate + NADP+ <=> D-Ribulose 5-phosphate + CO2 + NADPH + H+ (R01528, EC 1.1.1.44). Catalysed by 6-phosphogluconate dehydrogenase: gndA (AB9G37_06150), gnd (AB9G37_06525).
- NADP+ => NADPH. beta-D-Glucose 6-phosphate + NADP+ <=> D-Glucono-1,5-lactone 6-phosphate + NADPH + H+ (R02736, EC 1.1.1.363, 1.1.1.49). Catalysed by glucose-6-phosphate 1-dehydrogenase: zwf (AB9G37_06115).
